Organism: Equus caballus

Receptors in cell-cell communication lists:
IL13RA1: listed by ConnectomeDB2025; inferred from the human pair; PMID 23103943
IL13RA2: listed by ConnectomeDB2025; inferred from the human pair; PMID 9130652
IL2RB: listed by ConnectomeDB2025; inferred from the human pair; PMID 11035066
IL2RG: listed by ConnectomeDB2025; inferred from the human pair; PMID 8266078
IL4R (Interleukin-4 receptor subunit alpha): listed by ConnectomeDB2025; inferred from the human pair; PMID 11786020, 7918378

Ligand: IL4
Protein name: Interleukin-4